Clusters of the STRING functional association network
Organism: Nematostella vectensis

7 transmembrane receptor (Secretin family), and Maintenance of cell polarity: v1g81203, v1g43303, v1g200012, v1g98237, v1g206561, v1g112360, v1g43482, v1g13642, v1g131939, v1g42930, v1g220044
Mixed, incl. Maintenance of cell polarity, and Self proteolysis: v1g81203, v1g43303, v1g98237, v1g206561, v1g43482, v1g42930
Mixed, incl. Hormone receptor domain, and GPCR, family 2, secretin-like, conserved site: v1g196546, v1g83594, v1g201898, v1g215652, v1g217955
Acyltransferase family, and GCR1-cAMP receptor: v1g86208, v1g86704, v1g160622, v1g36088, v1g187681
Mixed, incl. Glycoprotein hormone receptor family, and GCR1-cAMP receptor: v1g83953, v1g197975, v1g61965, v1g91883, v1g201583, v1g62515, v1g52738, v1g102060, v1g109558, v1g209052, v1g212771, v1g120493, v1g213617, v1g215376, v1g126009, v1g19149, v1g52055, v1g217594, v1g4007, v1g150757, v1g155868, v1g44457, v1g157362
Activation of adenylate cyclase activity, and GCR1-cAMP receptor: v1g61965, v1g91883, v1g62515, v1g102060, v1g109558, v1g215376, v1g126009, v1g52055, v1g217594, v1g150757, v1g155868, v1g44457
Activation of adenylate cyclase activity, and GCR1-cAMP receptor: v1g91883, v1g62515, v1g102060, v1g109558, v1g150757, v1g155868
Mostly uncharacterized, incl. GPCR, family 3, extracellular calcium-sensing receptor-related, and Glycoprotein hormone receptor family: v1g83953, v1g197975, v1g201583, v1g52738, v1g209052, v1g212771, v1g120493, v1g213617, v1g19149, v1g4007, v1g157362
Mixed, incl. Glycoprotein hormone receptor family, and G alpha (q) signalling events: v1g197975, v1g52738, v1g209052, v1g213617, v1g4007
Mixed, incl. PAS domain, and Nuclear Receptor transcription pathway: v1g198525, v1g238968, v1g160110, v1g161101, v1g88939, v1g161959, v1g240619, v1g93577, v1g94229, v1g94800, v1g96877, v1g232547, v1g205075, v1g242121, v1g28948, v1g242271, v1g165424, v1g242802, v1g110999, v1g209681, v1g169225, v1g114090, v1g116698, v1g117798, v1g117769, v1g118444, v1g245375, v1g119762, v1g245689, v1g121827, v1g53555, v1g214146, v1g47054, v1g246249, v1g130163, v1g174337, v1g132249, v1g231221, v1g176124, v1g221985, v1g223075, v1g223226, v1g224692, v1g8402, v1g49345
Mixed, incl. PAS domain, and Nuclear Receptor transcription pathway: v1g198525, v1g238968, v1g160110, v1g161101, v1g88939, v1g161959, v1g240619, v1g93577, v1g94229, v1g94800, v1g96877, v1g232547, v1g205075, v1g242271, v1g165424, v1g242802, v1g110999, v1g209681, v1g169225, v1g114090, v1g116698, v1g117798, v1g117769, v1g118444, v1g245375, v1g119762, v1g245689, v1g121827, v1g53555, v1g214146, v1g130163, v1g174337, v1g132249, v1g231221, v1g176124, v1g221985, v1g223075, v1g223226, v1g224692, v1g8402
Mixed, incl. PAS domain, and Cellular response to hypoxia: v1g198525, v1g238968, v1g160110, v1g161101, v1g88939, v1g161959, v1g240619, v1g94229, v1g96877, v1g232547, v1g205075, v1g242271, v1g165424, v1g242802, v1g110999, v1g209681, v1g116698, v1g118444, v1g245375, v1g245689, v1g53555, v1g214146, v1g130163, v1g132249, v1g231221, v1g176124, v1g221985, v1g223075, v1g223226, v1g224692
PAS domain, and Cellular response to hypoxia: v1g198525, v1g238968, v1g160110, v1g88939, v1g161959, v1g240619, v1g94229, v1g96877, v1g232547, v1g205075, v1g242271, v1g242802, v1g110999, v1g116698, v1g118444, v1g245689, v1g53555, v1g214146, v1g130163, v1g132249, v1g231221, v1g223075, v1g223226, v1g224692
Aryl hydrocarbon receptor signalling, and Nuclear translocator: v1g198525, v1g238968, v1g160110, v1g240619, v1g94229, v1g232547, v1g242802, v1g116698, v1g118444, v1g245689, v1g214146, v1g130163, v1g132249, v1g223075, v1g224692
Aryl hydrocarbon receptor signalling, and Nuclear translocator: v1g198525, v1g238968, v1g160110, v1g94229, v1g242802, v1g116698, v1g214146, v1g130163, v1g132249, v1g224692
PAS domain: v1g238968, v1g94229, v1g116698, v1g214146, v1g132249
Cellular response to hypoxia: v1g88939, v1g161959, v1g96877, v1g53555, v1g231221, v1g223226
Mixed, incl. Phosphodiester glycosidase, and BAH domain: v1g93577, v1g169225, v1g114090, v1g117798, v1g117769, v1g119762, v1g121827, v1g174337
Hairy Orange, and Anterior/posterior pattern specification: v1g242121, v1g28948, v1g47054, v1g246249, v1g49345
Cryptochrome/DNA photolyase class 1, and Leucine-rich repeat, cysteine-containing subtype: v1g197370, v1g159647, v1g199398, v1g180983, v1g202192, v1g203127, v1g241193, v1g203859, v1g242822, v1g106104, v1g106062, v1g106211, v1g167042, v1g107367, v1g168581, v1g112784, v1g215872, v1g230851, v1g55799, v1g219650, v1g194898, v1g222648, v1g222971, v1g150375, v1g150384
Mixed, incl. Cryptochrome/DNA photolyase class 1, and TspO/MBR-related protein: v1g197370, v1g159647, v1g199398, v1g203127, v1g106104, v1g106062, v1g106211, v1g167042, v1g107367, v1g168581, v1g112784, v1g215872, v1g230851, v1g194898, v1g222648, v1g222971, v1g150384
FAD binding domain of DNA photolyase, and TspO/MBR-related protein: v1g199398, v1g203127, v1g106062, v1g106211, v1g167042, v1g168581, v1g112784, v1g215872, v1g230851, v1g194898, v1g222648, v1g150384
FAD binding domain of DNA photolyase, and TspO/MBR-related protein: v1g106062, v1g106211, v1g167042, v1g112784, v1g230851, v1g150384
Mixed, incl. mRNA splicing factor Cwf21 domain, and Initiation factor eIF-4 gamma, MA3: v1g238857, v1g86218, v1g90224, v1g165724, v1g23431, v1g122232, v1g193827, v1g139137, v1g147835, v1g49632
Mixed, incl. Cyclophilin-type peptidyl-prolyl cis-trans isomerase, cyclophilin A-like, and sno(s)RNA processing: v1g90224, v1g165724, v1g23431, v1g193827, v1g147835
Leucine-rich repeat, cysteine-containing subtype, and Glycoprotein hormone receptor family: v1g237879, v1g80429, v1g238632, v1g39945, v1g33962, v1g90480, v1g240237, v1g241548, v1g241762, v1g242905, v1g61251, v1g25951, v1g25979, v1g168894, v1g188140, v1g211690, v1g117166, v1g13456, v1g128814, v1g216947, v1g140003, v1g149694, v1g152875, v1g157561
Phosphatidylinositol 3-kinase binding, and F-box only protein 33/F-box/LRR-repeat protein 12: v1g238632, v1g33962, v1g241762, v1g242905, v1g61251, v1g25951, v1g25979, v1g211690, v1g13456, v1g216947, v1g152875
Phosphatidylinositol 3-kinase binding, and F-box only protein 33/F-box/LRR-repeat protein 12: v1g33962, v1g61251, v1g25979, v1g211690, v1g13456
Mixed, incl. Carbohydrate-binding/sugar hydrolysis domain, and Bcl2-like: v1g168894, v1g117166, v1g128814, v1g140003, v1g149694
Mixed, incl. PAR basic leucine zipper protein, and AI-2E family transporter: v1g39846, v1g237962, v1g20609, v1g99564, v1g204875, v1g165267, otxC, v1g129606, v1g219329, v1g6402, v1g224086
Mixed, incl. PAR basic leucine zipper protein, and AI-2E family transporter: v1g39846, v1g237962, v1g20609, v1g165267, v1g129606, v1g224086
Mostly uncharacterized, incl. Regulation of Rab protein signal transduction, and 1-acylglycerophosphoserine O-acyltransferase activity: v1g238452, v1g180887, v1g90622, v1g90457, v1g91097, v1g240702, v1g163068, v1g98970, v1g165143, v1g20232, v1g209384, v1g117324, v1g119244, v1g245848, v1g245849, v1g24063, v1g237402, v1g130775, v1g48686, v1g194470, v1g220158, v1g8151, v1g2244, v1g9033, v1g224702, v1g75669
Mostly uncharacterized, incl. Regulation of Rab protein signal transduction, and Regulation of cell killing: v1g238452, v1g90622, v1g90457, v1g91097, v1g163068, v1g165143, v1g20232, v1g117324, v1g119244, v1g245848, v1g245849, v1g24063, v1g130775, v1g48686, v1g8151, v1g9033
Mixed, incl. Regulation of Rab protein signal transduction, and CAAX-box protein maturation: v1g238452, v1g90622, v1g90457, v1g91097, v1g130775, v1g9033
Mixed, incl. Regulation of cell killing, and Protein localization to nucleolus: v1g165143, v1g20232, v1g117324, v1g245848, v1g245849, v1g24063, v1g8151
Mixed, incl. 1-acylglycerophosphoserine O-acyltransferase activity, and Leucine-rich repeat - CC (cysteine-containing) subfamily: v1g180887, v1g240702, v1g98970, v1g209384, v1g237402, v1g194470, v1g220158, v1g2244, v1g224702, v1g75669
Leucine-rich repeat - CC (cysteine-containing) subfamily, and Maintenance of protein localization in endoplasmic reticulum: v1g180887, v1g98970, v1g194470, v1g2244, v1g224702
Mixed, incl. LanC-like protein, eukaryotic, and Thg1 C terminal domain: v1g81610, v1g198317, v1g205382, v1g184757, v1g102076, v1g213403, v1g246680, v1g141592, v1g147966, v1g223718, v1g223947
LanC-like protein, eukaryotic, and Endoplasmic reticulum tubular network organization: v1g81610, v1g198317, v1g102076, v1g141592, v1g223718
Mixed, incl. PQ-loop repeat, and Costars domain: v1g237749, v1g80257, v1g158749, v1g197530, v1g199548, v1g87884, v1g161593, v1g232160, v1g201387, v1g28725, v1g241522, v1g206132, v1g206160, v1g243165, v1g106770, v1g229913, v1g119765, v1g14428, v1g235690, v1g125631, v1g215851, v1g246784, v1g194423, v1g136800, v1g19884, v1g222366, v1g222531, v1g150245, v1g223897, v1g150827, v1g152614, v1g225075
